A KEGG organism pathway
Organism: Mycobacterium shinjukuense (Prokaryotes > Bacteria > Actinomycetota > Mycobacterium)
Genes are placed on KEGG's reference pathway by orthology. The organism may not use every step.

## Genes
* wecA (MSHI_05270): decaprenyl-phosphate N-acetylglucosaminephosphotransferase [K02851; EC 2.7.8.33, 2.7.8.35]
* cysE (MSHI_08710): serine O-acetyltransferase [K00640; EC 2.3.1.30]

Name of this pathway: Exopolysaccharide biosynthesis - Mycobacterium shinjukuense
KEGG pathway mshj00543
Class: Metabolism > Glycan biosynthesis and metabolism
